Organism: Myroides albus. Proteins placed by automatic annotation (unreviewed entries).

Sub-pathway: dUMP from dCTP (dUTP route)
Step 2 of 2: dUTP diphosphatase (EC 3.6.1.23). Genes: dut (GJV76_07250, A0A6I3LEP9)
  dUTP + H2O = dUMP + diphosphate + H(+) [RHEA:10248]

Pathway: dUMP biosynthesis (pyrimidine metabolism) in Myroides albus.
